EMBL GEMs Bifidobacterium mongoliense DSM 21395: Transport, extracellular
Organism: Bifidobacterium mongoliense DSM 21395
26 reactions and 9 genes.
The model file names no subsystems; reactions are grouped by the subsystem or pathway that their identifiers have in BiGG, VMH, KEGG or MetaCyc, so a group may be only a fragment of its pathway.

1. 4 aminobutyrate reversible transport in via proton symport
   4-Aminobutanoate [extracellular space] + H+ [extracellular space] <=> 4-Aminobutanoate [cytosol] + H+ [cytosol]

2. Acetaldehyde reversible transport
   Acetaldehyde [extracellular space] <=> Acetaldehyde [cytosol]
   Genes: none (spontaneous)

3. Alpha ketoglutaratemalate transporter
   2-Oxoglutarate [cytosol] + L-Malate [extracellular space] <=> L-Malate [cytosol] + 2-Oxoglutarate [extracellular space]

4. D arabinose reversible transport
   D Arabinose [extracellular space] <=> D Arabinose [cytosol]

5. L arganine reversible transport via proton symport
   L-Arginine [extracellular space] + H+ [extracellular space] => L-Arginine [cytosol] + H+ [cytosol]
   Genes: WP_081882914.1

6. Benzoate transport (diffusion)
   Benzoate [extracellular space] <=> Benzoate [cytosol]
   Genes: none (spontaneous)

7. Choline transport via proton symport
   Choline [extracellular space] + H+ [extracellular space] <=> Choline [cytosol] + H+ [cytosol]

8. CO2 transporter via diffusion
   CO2 [extracellular space] <=> CO2 [cytosol]
   Genes: none (spontaneous)

9. Glycolate transport via proton symport, reversible
   Glycolate [extracellular space] + H+ [extracellular space] <=> Glycolate [cytosol] + H+ [cytosol]

10. Glycerol transport via channel
   Glycerol [cytosol] <=> Glycerol [extracellular space]
   Genes: OU17_RS03430

11. Guanine reversible transport via proton symport
   Guanine [extracellular space] + H+ [extracellular space] => Guanine [cytosol] + H+ [cytosol]
   Genes: OU17_RS01755

12. H2O transport via diffusion
   H2O [extracellular space] <=> H2O [cytosol]
   Genes: WP_033513113.1 (can also be spontaneous)

13. H2St
   Hydrogen sulfide [extracellular space] <=> Hydrogen sulfide [cytosol]
   Genes: none (spontaneous)

14. Hypoxanthine reversible transport via proton symport
   H+ [extracellular space] + Hypoxanthine [extracellular space] => H+ [cytosol] + Hypoxanthine [cytosol]
   Genes: OU17_RS01755

15. L-idonate transport via proton symport, reversible, EC 3.6.3
   H+ [extracellular space] + L-Idonate [extracellular space] <=> H+ [cytosol] + L-Idonate [cytosol]

16. Potassium reversible transport  via proton symport
   H+ [extracellular space] + Potassium [extracellular space] => H+ [cytosol] + Potassium [cytosol]
   Genes: OU17_RS06670

17. L lysine reversible transport via proton symport
   H+ [extracellular space] + L-Lysine [extracellular space] => H+ [cytosol] + L-Lysine [cytosol]

18. Melibiose transport in via symport
   H+ [extracellular space] + Melibiose [extracellular space] => H+ [cytosol] + Melibiose [cytosol]
   Genes: OU17_RS08325

19. Sodium proton antiporter  HNA is 11
   Sodium [cytosol] + H+ [extracellular space] => H+ [cytosol] + Sodium [extracellular space]
   Genes: OU17_RS08105

20. Ammonia reversible transport
   Ammonium [extracellular space] <=> Ammonium [cytosol]
   Genes: OU17_RS06600 (can also be spontaneous)

21. O2 transport  diffusion
   O2 [extracellular space] <=> O2 [cytosol]
   Genes: none (spontaneous)

22. Ornithine transport via diffusion
   Ornithine [extracellular space] <=> Ornithine [cytosol]

23. L proline reversible transport via proton symport
   H+ [extracellular space] + L-Proline [extracellular space] <=> H+ [cytosol] + L-Proline [cytosol]
   Genes: WP_051918000.1

24. Pyridoxine transport via diffusion
   Pyridoxine [extracellular space] <=> Pyridoxine [cytosol]

25. Thiamine transport in via proton symport
   H+ [extracellular space] + Thiamin [extracellular space] => H+ [cytosol] + Thiamin [cytosol]

26. Uridine transport in via sodium symport
   Sodium [extracellular space] + Uridine [extracellular space] => Sodium [cytosol] + Uridine [cytosol]